L-lysine biosynthesis via DAP pathway in Sinorhizobium saheli

Class: Amino-acid biosynthesis. Proteins placed by automatic annotation (unreviewed entries).

Sub-pathway: (S)-tetrahydrodipicolinate from L-aspartate
Step 1 of 4: aspartate kinase (EC 2.7.2.4). Genes: ATB98_11780 (A0A178Y7G2)
  L-aspartate + ATP = 4-phospho-L-aspartate + ADP [RHEA:23776]
Step 2 of 4: aspartate-semialdehyde dehydrogenase (EC 1.2.1.11). Genes: asd (ATB98_25450, A0A178Y6U4)
  L-aspartate 4-semialdehyde + phosphate + NADP(+) = 4-phospho-L-aspartate + NADPH + H(+) [RHEA:24284]
Step 3 of 4: 4-hydroxy-tetrahydrodipicolinate synthase (EC 4.3.3.7). Genes: dapA (ATB98_17450, A0A178YCY8), dapA (ATB98_03320, A0A178YR25), ATB98_12405 (A0A178YRS2)
  L-aspartate 4-semialdehyde + pyruvate = (2S,4S)-4-hydroxy-2,3,4,5-tetrahydrodipicolinate + H2O + H(+) [RHEA:34171]
Step 4 of 4: 4-hydroxy-tetrahydrodipicolinate reductase (EC 1.17.1.8). Genes: dapB (ATB98_13680, A0A178YHH1)
  (S)-2,3,4,5-tetrahydrodipicolinate + NADP(+) + H2O = (2S,4S)-4-hydroxy-2,3,4,5-tetrahydrodipicolinate + NADPH + H(+) [RHEA:35331]
  (S)-2,3,4,5-tetrahydrodipicolinate + NAD(+) + H2O = (2S,4S)-4-hydroxy-2,3,4,5-tetrahydrodipicolinate + NADH + H(+) [RHEA:35323]

Sub-pathway: LL-2,6-diaminopimelate from (S)-tetrahydrodipicolinate (succinylase route)
Step 1 of 3: 2,3,4,5-tetrahydropyridine-2,6-dicarboxylate N-succinyltransferase (EC 2.3.1.117). Genes: dapD (ATB98_20275, A0A178YP66)
  (S)-2,3,4,5-tetrahydrodipicolinate + succinyl-CoA + H2O = (S)-2-succinylamino-6-oxoheptanedioate + CoA [RHEA:17325]
Step 3 of 3: succinyl-diaminopimelate desuccinylase (EC 3.5.1.18). Genes: dapE (ATB98_20230, A0A178YR74)
  N-succinyl-(2S,6S)-2,6-diaminopimelate + H2O = (2S,6S)-2,6-diaminopimelate + succinate [RHEA:22608]

Sub-pathway: DL-2,6-diaminopimelate from LL-2,6-diaminopimelate
Step 1 of 1: diaminopimelate epimerase (EC 5.1.1.7). Genes: dapF (ATB98_09575, A0A178YTG6)
  (2S,6S)-2,6-diaminopimelate = meso-2,6-diaminopimelate [RHEA:15393]

Sub-pathway: L-lysine from DL-2,6-diaminopimelate
Step 1 of 1: diaminopimelate decarboxylase (EC 4.1.1.20). Genes: lysA (ATB98_11965, A0A178Y774)
  meso-2,6-diaminopimelate + H(+) = L-lysine + CO2 [RHEA:15101]
